Organism: Allopusillimonas soli. Proteins placed by automatic annotation (unreviewed entries).

Sub-pathway: malonyl-CoA from acetyl-CoA
Step 1 of 1: biotin carboxylase (EC 6.3.4.14). Genes: accC (H0A68_04700, A0A853F989)
  N(6)-biotinyl-L-lysyl-[protein] + hydrogencarbonate + ATP = N(6)-carboxybiotinyl-L-lysyl-[protein] + ADP + phosphate + H(+) [RHEA:13501]
Step 1 of 1: acetyl-CoA carboxytransferase (EC 2.1.3.15). Genes: accD (H0A68_15605, A0A853FEJ0), accA (H0A68_17545, A0A853FLA4)
  N(6)-carboxybiotinyl-L-lysyl-[protein] + acetyl-CoA = N(6)-biotinyl-L-lysyl-[protein] + malonyl-CoA [RHEA:54728]

Pathway: malonyl-CoA biosynthesis (lipid metabolism) in Allopusillimonas soli.
